Phosphate and sulfur in Pontibacter ummariensis NKM1
Subsystem of EMBL GEMs Pontibacter ummariensis NKM1, a genome-scale metabolic model of Pontibacter ummariensis NKM1. It holds 3 reactions and 2 genes.
The model file names no subsystems; reactions are grouped by the subsystem or pathway that their identifiers have in BiGG, VMH, KEGG or MetaCyc, so a group may be only a fragment of its pathway.

1. FMN dependent monooxygenase  hexanesulfonate (FDMO3_1)
   O2 + Flavin mononucleotide reduced + Hexanesulfonate -> FMN + H+ + H2O + Sulfite + Hexanal  (cytosol)

2. Sulfite reductase  NADPH2 (SULR_1), EC 1.8.1.2
   4 H+ + 3 NADPH + Sulfite -> 3 H2O + Hydrogen sulfide + 3 NADP+  (cytosol)
   Genes: WP_089321947.1 or WP_089321948.1

3. FMN dependent monooxygenase  taurine (FDMO4_1)
   O2 + Taurine + Flavin mononucleotide reduced -> FMN + H+ + H2O + Sulfite + Aminoacetaldehyde  (cytosol)